Organism: Seinonella peptonophila. Proteins placed by automatic annotation (unreviewed entries).

Sub-pathway: 5-aminolevulinate from L-glutamyl-tRNA(Glu)
Step 1 of 2: glutamyl-tRNA reductase (EC 1.2.1.70). Genes: hemA (SAMN05444392_101654, A0A1M4TUV9)
  (S)-4-amino-5-oxopentanoate + tRNA(Glu) + NADP(+) = L-glutamyl-tRNA(Glu) + NADPH + H(+) [RHEA:12344]
Step 2 of 2: glutamate-1-semialdehyde 2,1-aminomutase (EC 5.4.3.8). Genes: hemL (SAMN05444392_101648, A0A1M4TUB9), hemL (SAMN05444392_10986, A0A1M4ZJ53)
  (S)-4-amino-5-oxopentanoate = 5-aminolevulinate [RHEA:14265]

Sub-pathway: coproporphyrinogen-III from 5-aminolevulinate
Step 1 of 4: porphobilinogen synthase (EC 4.2.1.24). Genes: SAMN05444392_101650 (A0A1M4TUL9)
  2 5-aminolevulinate = porphobilinogen + 2 H2O + H(+) [RHEA:24064]

Pathway: protoporphyrin-IX biosynthesis (porphyrin-containing compound metabolism) in Seinonella peptonophila.
